Organism: Rosa chinensis
Source: RchinensisCyc enzyme list, placed on PMN pathways by enzyme name (computationally predicted pathway/genome database)

Steps:
1. phosphoenolpyruvate + D-erythrose 4-phosphate + H2O => 3-deoxy-D-arabino-heptulosonate 7-phosphate + phosphate (EC 2.5.1.54)
   enzyme: 3-deoxy-7-phosphoheptulonate synthase, encoded by RcHm_v2.0_Chr2g0119461, RcHm_v2.0_Chr5g0039991, RcHm_v2.0_Chr7g0243371, RcHm_v2.0_Chr4g0406791, RcHm_v2.0_Chr2g0112721, RcHm_v2.0_Chr7g0205781
2. 3-deoxy-D-arabino-heptulosonate 7-phosphate => 3-dehydroquinate + phosphate (EC 4.2.3.4)
   enzyme: 3-dehydroquinate synthase, encoded by RcHm_v2.0_Chr2g0099011, RcHm_v2.0_Chr2g0099021

Genes (8): RcHm_v2.0_Chr2g0119461, RcHm_v2.0_Chr5g0039991, RcHm_v2.0_Chr7g0243371, RcHm_v2.0_Chr4g0406791, RcHm_v2.0_Chr2g0112721, RcHm_v2.0_Chr7g0205781, RcHm_v2.0_Chr2g0099011, RcHm_v2.0_Chr2g0099021

The pathway described above is: 3-dehydroquinate biosynthesis I

Identifier: PWY-6164
Pathway class: 3-Dehydroquinate Biosynthesis
Part of: chorismate biosynthesis I
Linked pathways: D-erythrose 4-phosphate -> pentose phosphate pathway (non-oxidative branch); 3-dehydroquinate -> chorismate biosynthesis from 3-dehydroquinate; phosphoenolpyruvate -> Glycolysis
Evidence in the reference record: experimental

Summary (from the reference record of this pathway):
Chorismate is an intermediate in the synthesis of three amino acids: L-phenylalanine, L-tyrosine and L-tryptophan. In addition it is a precursor of folic acid, ubiquinone, menaquinone, and enterochelin [PMID 4200844]. Chorismate is synthesized from 3-dehydroquinate, which can be synthesized in different pathways in different organisms. In this pathway, which describes 3-dehydroquinate biosynthesis in bacteria, it is synthesized from the common central metabolism intermediate D-erythrose 4-phosphate in two steps. The pathway describes the first part of the shikimate pathway (see chorismate biosynthesis I), and is found in prokaryotes (mostly bacteria) and several eukaryotes, including ascomycete fungi, apicomplexans, plants and algae [PMID 16963634]. In Escherichia coli, the first reaction in the pathway is catalyzed by three separate enzymes, each of which is subject to feedback inhibition by one of the three amino acids that are synthesized from chorismate - L-phenylalanine, L-tyrosine and L-tryptophan. The enzyme subject to regulation by tryptophan (encoded by aroH) cannot be inhibited more than 60 percent, ensuring that sufficient enzymatic activity is present to permit synthesis of the other four metabolites synthesized from chorismate even in the presence of all three amino acids.
